N(7)-methylguanine-tRNA biosynthesis in Mesorhizobium muleiense

Class: tRNA modification. Proteins placed by automatic annotation (unreviewed entries).

Member: tRNA (guanine(46)-N(7))-methyltransferase (EC 2.1.1.33). Genes: trmB (SAMN05428953_12837, A0A1G9HTQ8)
  guanosine(46) in tRNA + S-adenosyl-L-methionine = N(7)-methylguanosine(46) in tRNA + S-adenosyl-L-homocysteine [RHEA:42708]
